Pathway: D-Amino acid metabolism - Corynebacterium matruchotii
KEGG pathway cmat00470
Organism: Corynebacterium matruchotii (Prokaryotes > Bacteria > Actinomycetota > Corynebacterium)
Projected from a reference pathway through KEGG orthologs, so not all of it need apply to this organism.
Only part of this genome's gene assignments is listed here.
Class: Metabolism > Metabolism of other amino acids

Reactions
L-Alanine <=> D-Alanine (R00401, EC 5.1.1.1). Catalysed by alanine racemase: HBA49_09430.
D-Alanine => D-Alanyl-D-alanine. ATP + 2 D-Alanine <=> ADP + Orthophosphate + D-Alanyl-D-alanine (R01150, EC 6.3.2.4). Catalysed by D-alanine-D-alanine ligase: HBA49_12555.
D-Glutamine => D-Glutamate. D-Glutamine + H2O <=> D-Glutamate + Ammonia (R01579, EC 3.5.1.2). Catalysed by phosphoribosylformylglycinamidine synthase subunit PurQ / glutaminase: purQ (HBA49_04660).
D-Glutamate => UDP-N-acetylmuramoyl-L-alanyl-D-glutamate. ATP + UDP-N-acetylmuramoyl-L-alanine + D-Glutamate <=> ADP + Orthophosphate + UDP-N-acetylmuramoyl-L-alanyl-D-glutamate (R02783, EC 6.3.2.9). Catalysed by UDP-N-acetylmuramoylalanine--D-glutamate ligase: HBA49_02360.
L-Glutamate <=> D-Glutamate (R00260, EC 5.1.1.3). Catalysed by glutamate racemase: HBA49_03895.
LL-2,6-Diaminoheptanedioate <=> meso-2,6-Diaminoheptanedioate (R02735, EC 5.1.1.7). Catalysed by diaminopimelate epimerase: HBA49_01385.
meso-2,6-Diaminoheptanedioate => L-Lysine. meso-2,6-Diaminoheptanedioate <=> L-Lysine + CO2 (R00451, EC 4.1.1.20). Catalysed by diaminopimelate decarboxylase: lysA (HBA49_11810).
